MapMan bin: Chromatin organisation > nucleosome remodeling > SWI/SNF chromatin remodeling complexes > plant-specific components
Species: Chenopodium quinoa
Database: MapMan bin assignment (PLAZA 5.0)
Identifier: 12.4.1.3
Parent bin: Chromatin organisation > nucleosome remodeling > SWI/SNF chromatin remodeling complexes
Child terms with annotated genes: Chromatin organisation > nucleosome remodeling > SWI/SNF chromatin remodeling complexes > plant-specific components > component LFR (2); Chromatin organisation > nucleosome remodeling > SWI/SNF chromatin remodeling complexes > plant-specific components > component G2481-1 (2); Chromatin organisation > nucleosome remodeling > SWI/SNF chromatin remodeling complexes > plant-specific components > component DSSP-related (4); Chromatin organisation > nucleosome remodeling > SWI/SNF chromatin remodeling complexes > plant-specific components > component LUH (7)

Chromatin organisation > nucleosome remodeling > SWI/SNF chromatin remodeling complexes > plant-specific components > component LFR (2):
- LOC110697854 (armadillo repeat-containing protein LFR-like)
- LOC110727836 (armadillo repeat-containing protein LFR-like)

Chromatin organisation > nucleosome remodeling > SWI/SNF chromatin remodeling complexes > plant-specific components > component G2481-1 (2):
- LOC110732341 (uncharacterized LOC110732341)
- LOC110722805 (uncharacterized LOC110722805)

Chromatin organisation > nucleosome remodeling > SWI/SNF chromatin remodeling complexes > plant-specific components > component DSSP-related (4):
LOC110700683 LOC110726357 LOC110730662 LOC110735094

Chromatin organisation > nucleosome remodeling > SWI/SNF chromatin remodeling complexes > plant-specific components > component LUH (7):
- AUR62011043
- AUR62024855
- AUR62031804
- AUR62032365
- AUR62033420
- LOC110706924 (transcriptional corepressor LEUNIG_HOMOLOG-like)
- LOC110728119 (transcriptional corepressor LEUNIG_HOMOLOG-like)
